CRISPR-Cas system in Halalkalicoccus jeotgali B3

Genome GCF_000196895.1 (Euryarchaeota); 2 of 46 orthologous groups present.

- Cas4, CRISPR/Cas system-associated exonuclease Cas4, RecB family (COG1468): HACJB3_RS00430 (WP_008419076.1, 216 aa)
- Csa3, CRISPR-associated protein Csa3, CARF domain (COG3415): HACJB3_RS09370 (WP_008417207.1, 137 aa)
Not found in this genome: Cas3 (COG1203), Csm5 (COG1332), Cmr4 (COG1336), Csm3 (COG1337), Cas2 (COG1343), Cas10 (COG1353), Cmr1 (COG1367), Csm2 (COG1421), Csx1 (COG1517), Cas1 (COG1518), Csm4 (COG1567), Cas6 (COG1583), Cmr6 (COG1604), Cas5 (COG1688), Cmr3 (COG1769), Cas7 (COG1857), Cas3 (COG2254), Cmr5 (COG3337), Cas9 (COG3513), Cas7 (COG3649), Csm6 (COG4006), Cas4 (COG4343), Cas6a (COG5551), Cas10d (COG5930), Cas12a (COG5931), Cas3f (COG5932), Cas5f (COG5933), Cas6e (COG5934), Cas6f (COG5935), Cas7f (COG5936), Cas8a4 (COG5937), Cas8b1 (COG5938), Cas8b2 (COG5939), Cas8b3 (COG5940), Cas8c (COG5941), Cas8e (COG5942), Cas8f (COG5943), Cas8g1 (COG5944), Csb1gr7 (COG5945), Csb5gr5 (COG5946), Csc1gr5 (COG5947), Csc2gr7 (COG5948), Cse2gr11 (COG5949), Csx10gr5 (COG5950)
